Membrane Lipid Metabolism in Vibrio nigripulchritudo SFn1
Subsystem of EMBL GEMs Vibrio nigripulchritudo SFn1, a genome-scale metabolic model of Vibrio nigripulchritudo SFn1. It holds 55 reactions and 37 genes.
The model file names no subsystems; reactions are grouped by the subsystem or pathway that their identifiers have in BiGG, VMH, KEGG or MetaCyc, so a group may be only a fragment of its pathway.

1. Acyl-CoA dehydrogenase (butanoyl-CoA) (ACOAD1f), EC 1.3.99.3
   Butanoyl-CoA + FAD <=> Crotonoyl-CoA + FADH2  (cytosol)
   Genes: WP_022550113.1 or WP_022550235.1 or WP_022551265.1

2. 3-hydroxyacyl-CoA dehydratase (3-hydroxybutanoyl-CoA) (ECOAH1), EC 4.2.1.55
   (S)-3-Hydroxybutanoyl-CoA <=> Crotonoyl-CoA + H2O  (cytosol)
   Genes: QMG91_RS02785 or WP_022549495.1 or WP_022549990.1 or QMG91_RS08345 or WP_022551407.1

3. Acyl-CoA dehydrogenase (hexanoyl-CoA) (ACOAD2f), EC 1.3.99.3
   FAD + Hexanoyl-CoA (n-C6:0CoA) <=> FADH2 + Trans-Hex-2-enoyl-CoA  (cytosol)
   Genes: WP_022550113.1 or WP_022550235.1 or WP_022551265.1

4. 3-hydroxyacyl-CoA dehydratase (3-hydroxyhexanoyl-CoA) (ECOAH2), EC 4.2.1.74
   (S)-3-Hydroxyhexanoyl-CoA <=> H2O + Trans-Hex-2-enoyl-CoA  (cytosol)
   Genes: QMG91_RS02785 or WP_022549495.1 or WP_022549990.1 or WP_022550112.1 or QMG91_RS08345 or WP_022551407.1

5. Acyl-CoA dehydrogenase (octanoyl-CoA) (ACOAD3f), EC 1.3.99.3
   FAD + Octanoyl-CoA (n-C8:0CoA) <=> FADH2 + Trans-Oct-2-enoyl-CoA  (cytosol)
   Genes: WP_022550113.1 or WP_022550235.1 or WP_022551265.1

6. 3-hydroxyacyl-CoA dehydratase (3-hydroxyoctanoyl-CoA) (ECOAH3), EC 4.2.1.74
   (S)-3-Hydroxyoctanoyl-CoA <=> H2O + Trans-Oct-2-enoyl-CoA  (cytosol)
   Genes: QMG91_RS02785 or WP_022549495.1 or WP_022549990.1 or WP_022550112.1 or QMG91_RS08345 or WP_022551407.1

7. Acyl-CoA dehydrogenase (dodecanoyl-CoA) (ACOAD5f), EC 1.3.99.3
   Dodecanoyl-CoA (n-C12:0CoA) + FAD => Trans-Dodec-2-enoyl-CoA + FADH2  (cytosol)
   Genes: WP_022550113.1 or WP_022550235.1 or WP_022551265.1

8. 3-hydroxyacyl-CoA dehydratase (3-hydroxydodecanoyl-CoA) (ECOAH5), EC 4.2.1.74
   (S)-3-Hydroxydodecanoyl-CoA <=> Trans-Dodec-2-enoyl-CoA + H2O  (cytosol)
   Genes: QMG91_RS02785 or WP_022549495.1 or WP_022549990.1 or QMG91_RS08345 or WP_022551407.1

9. Acyl-CoA dehydrogenase (tetradecanoyl-CoA) (ACOAD6f), EC 1.3.99.3
   FAD + Tetradecanoyl-CoA (n-C14:0CoA) <=> FADH2 + Trans-Tetradec-2-enoyl-CoA  (cytosol)
   Genes: WP_022550113.1 or WP_022550235.1 or WP_022551265.1

10. 3-cis-2-trans-enoyl-CoA isomerase (CTECOAI6), EC 5.3.3.8
   Tetradecenoyl-CoA (n-C14:1CoA) <=> Trans-Tetradec-2-enoyl-CoA  (cytosol)
   Genes: WP_022549495.1 or QMG91_RS08345 or WP_022551407.1 or WP_022560541.1

11. 3-hydroxyacyl-CoA dehydratase (3-hydroxytetradecanoyl-CoA) (ECOAH6), EC 4.2.1.74
   (S)-3-Hydroxytetradecanoyl-CoA <=> H2O + Trans-Tetradec-2-enoyl-CoA  (cytosol)
   Genes: QMG91_RS02785 or WP_022549495.1 or WP_022549990.1 or WP_022550112.1 or QMG91_RS08345 or WP_022551407.1

12. Acyl-CoA dehydrogenase (octadecanoyl-CoA) (ACOAD8f)
   FAD + Stearoyl-CoA (n-C18:0CoA) <=> FADH2 + Trans-Octadec-2-enoyl-CoA  (cytosol)
   Genes: WP_022550113.1 or WP_022551265.1

13. 3-cis-2-trans-enoyl-CoA isomerase (CTECOAI8), EC 5.3.3.8
   Octadecenoyl-CoA (n-C18:1CoA) <=> Trans-Octadec-2-enoyl-CoA  (cytosol)
   Genes: WP_022549495.1 or QMG91_RS08345 or WP_022551407.1 or WP_022560541.1

14. 3-hydroxyacyl-CoA dehydratase (3-hydroxyoctadecanoyl-CoA) (ECOAH8), EC 4.2.1.134
   (S)-3-Hydroxyoctadecanoyl-CoA <=> H2O + Trans-Octadec-2-enoyl-CoA  (cytosol)
   Genes: WP_022549495.1 or WP_022549990.1 or QMG91_RS08345 or WP_022551407.1

15. 3-cis-2-trans-enoyl-CoA isomerase (CTECOAI7), EC 5.3.3.8
   Hexadecenoyl-CoA (n-C16:1CoA) <=> Trans-Hexadec-2-enoyl-CoA  (cytosol)
   Genes: WP_022549495.1 or QMG91_RS08345 or WP_022551407.1 or WP_022560541.1

16. Acyl-CoA dehydrogenase (hexadecanoyl-CoA) (ACOAD7f), EC 1.3.99.3
   FAD + Palmitoyl-CoA (n-C16:0CoA) <=> FADH2 + Trans-Hexadec-2-enoyl-CoA  (cytosol)
   Genes: WP_022550113.1 or WP_022550235.1 or WP_022551265.1

17. 3-hydroxyacyl-CoA dehydratase (3-hydroxyhexadecanoyl-CoA) (ECOAH7), EC 4.2.1.74
   (S)-3-Hydroxyhexadecanoyl-CoA <=> H2O + Trans-Hexadec-2-enoyl-CoA  (cytosol)
   Genes: QMG91_RS02785 or WP_022549495.1 or WP_022549990.1 or WP_022550112.1 or QMG91_RS08345 or WP_022551407.1

18. Phosphatidic acid synthase (Ecoli) (PASYN_EC)
   Glycerol 3-phosphate + 0.14 Cis-hexadec-9-enoyl-[acyl-carrier protein] (n-C16:1) + 0.04 Myristoyl-ACP (n-C14:0ACP) + Cis-octadec-11-enoyl-[acyl-carrier protein] (n-C18:1) + 0.72 Palmitoyl-ACP (n-C16:0ACP) + 0.1 Cis-tetradec-7-enoyl-[acyl-carrier protein] (n-C14:1) => 2 Acyl carrier protein + 0.02 Phosphatidate (E.coli)  (cytosol)
   Genes: WP_022551578.1 and WP_022551823.1

19. Acetyl-CoA ACP transacylase (ACOATA), EC 2.3.1.86
   Acyl carrier protein + Acetyl-CoA <=> Acetyl-ACP + CoA  (cytosol)
   Genes: QMG91_RS05560 or WP_022550004.1 or WP_022550276.1 or WP_022561423.1 or WP_038200038.1 or (acpP and QMG91_RS05560)

20. Beta-ketoacyl-ACP synthase (KAS14), EC 2.3.1.86
   Acetyl-ACP + H+ + Malonyl-[acyl-carrier protein] => Acyl carrier protein + Acetoacetyl-ACP + CO2  (cytosol)
   Genes: WP_022550004.1 or WP_022550276.1 or WP_022551190.1 or WP_022561423.1 or WP_038200038.1 or (WP_022550276.1 and WP_022561423.1)

21. Malonyl-CoA-ACP transacylase (MCOATA), EC 2.3.1.86
   Acyl carrier protein + Malonyl-CoA <=> CoA + Malonyl-[acyl-carrier protein]  (cytosol)
   Genes: WP_022551192.1 or (acpP and WP_022551192.1)

22. Beta-ketoacyl-ACP synthase (2) (KAS15), EC 2.3.1.180
   Acetyl-CoA + H+ + Malonyl-[acyl-carrier protein] => Acetoacetyl-ACP + CO2 + CoA  (cytosol)
   Genes: QMG91_RS05560 or WP_022550276.1 or WP_022561423.1 or WP_038200038.1 or (WP_022550276.1 and WP_022561423.1)

23. 3-hydroxy-myristoyl-ACP synthesis (KAS16)
   Dodecanoyl-ACP (n-C12:0ACP) + 2 H+ + Malonyl-[acyl-carrier protein] + NADPH => (R)-3-Hydroxytetradecanoyl-[acyl-carrier protein] + Acyl carrier protein + CO2 + NADP+  (cytosol)
   Genes: (fabG and WP_022550004.1) or (fabG and WP_022551190.1) or (WP_022549627.1 and WP_022550276.1 and WP_022561423.1) or (WP_022550122.1 and WP_022550276.1 and WP_022561423.1) or (WP_022550276.1 and WP_022561423.1 and QMG91_RS24360)

24. Malonyl-ACP decarboxylase (MACPD), EC 4.1.1.87
   H+ + Malonyl-[acyl-carrier protein] => Acetyl-ACP + CO2  (cytosol)
   Genes: WP_022550004.1 or WP_022550276.1 or WP_022561423.1 or WP_038200038.1

25. CDP-Diacylglycerol synthetase (Ecoli) (DASYN_EC)
   CTP + H+ + 0.02 Phosphatidate (E.coli) <=> Diphosphate + 0.02 CDPdiacylglycerol (E coli)  (cytosol)
   Genes: WP_022551284.1

26. Phosphatidylserine syntase (Ecoli) (PSSA_EC)
   L-Serine + 0.02 CDPdiacylglycerol (E coli) <=> CMP + H+ + 0.02 Phosphatidylserine (Ecoli)  (cytosol)
   Genes: WP_004402129.1

27. Phosphatidylserine decarboxylase (Ecoli) (PSD_EC), EC 4.1.1.65
   H+ + 0.02 Phosphatidylserine (Ecoli) => CO2 + 0.02 Phosphatidylethanolamine (ecoli)  (cytosol)
   Genes: WP_022551740.1

28. Acetyl-CoA C-acetyltransferase (ACACT1r), EC 2.3.1.9
   2 Acetyl-CoA <=> Acetoacetyl-CoA + CoA  (cytosol)
   Genes: WP_022549494.1 or WP_022549989.1 or WP_022550332.1 or WP_022550337.1 or WP_022560905.1 or WP_022561562.1

29. 3-hydroxyacyl-CoA dehydrogenase (acetoacetyl-CoA) (HACD1), EC 1.1.1.35
   Acetoacetyl-CoA + H+ + NADH <=> (S)-3-Hydroxybutanoyl-CoA + NAD+  (cytosol)
   Genes: WP_022549495.1 or WP_022549990.1

30. 3-hydroxyacyl-CoA dehydrogenase (acetoacetyl-CoA) (HACD1i), EC 1.1.1.35
   (S)-3-Hydroxybutanoyl-CoA + NAD+ => Acetoacetyl-CoA + H+ + NADH  (cytosol)
   Genes: WP_022549495.1 or WP_022549990.1 or WP_022560541.1

31. 3-ketoacyl-CoA thiolase (KAT1), EC 2.3.1.9
   Acetoacetyl-CoA + CoA => 2 Acetyl-CoA  (cytosol)
   Genes: WP_022549494.1 or WP_022549989.1

32. Acetyl-CoA C-acyltransferase (butanoyl-CoA) (r) (ACACT2r), EC 2.3.1.9
   Acetyl-CoA + Butanoyl-CoA <=> 3-Oxohexanoyl-CoA + CoA  (cytosol)
   Genes: WP_022549494.1 or WP_022549989.1 or WP_022560905.1 or WP_022561562.1

33. 3-hydroxyacyl-CoA dehydrogenase (3-oxohexanoyl-CoA) (HACD2), EC 1.1.1.35
   3-Oxohexanoyl-CoA + H+ + NADH <=> (S)-3-Hydroxyhexanoyl-CoA + NAD+  (cytosol)
   Genes: WP_022549495.1 or WP_022549990.1

34. 3-hydroxyacyl-CoA dehydrogenase (3-oxohexanoyl-CoA) (HACD2i), EC 1.1.1.35
   (S)-3-Hydroxyhexanoyl-CoA + NAD+ => 3-Oxohexanoyl-CoA + H+ + NADH  (cytosol)
   Genes: WP_022549495.1 or WP_022549990.1 or WP_022560541.1

35. Acetyl-CoA C-acyltransferase (hexanoyl-CoA) (r) (ACACT3r), EC 2.3.1.9
   Acetyl-CoA + Hexanoyl-CoA (n-C6:0CoA) <=> 3-Oxooctanoyl-CoA + CoA  (cytosol)
   Genes: WP_022549494.1 or WP_022549989.1 or WP_022560905.1

36. 3-hydroxyacyl-CoA dehydrogenase (3-oxooctanoyl-CoA) (HACD3), EC 1.1.1.35
   3-Oxooctanoyl-CoA + H+ + NADH <=> (S)-3-Hydroxyoctanoyl-CoA + NAD+  (cytosol)
   Genes: WP_022549495.1 or WP_022549990.1

37. 3-hydroxyacyl-CoA dehydrogenase (3-oxooctanoyl-CoA) (HACD3i), EC 1.1.1.35
   (S)-3-Hydroxyoctanoyl-CoA + NAD+ => 3-Oxooctanoyl-CoA + H+ + NADH  (cytosol)
   Genes: WP_022549495.1 or WP_022549990.1 or WP_022560541.1

38. Acetyl-CoA C-acyltransferase (octanoyl-CoA) (r) (ACACT4r), EC 2.3.1.9
   Acetyl-CoA + Octanoyl-CoA (n-C8:0CoA) <=> 3-Oxodecanoyl-CoA + CoA  (cytosol)
   Genes: WP_022549494.1 or WP_022549989.1 or WP_022560905.1

39. 3-hydroxyacyl-CoA dehydrogenase (3-oxodecanoyl-CoA) (HACD4), EC 1.1.1.35
   3-Oxodecanoyl-CoA + H+ + NADH <=> (S)-3-Hydroxydecanoyl-CoA + NAD+  (cytosol)
   Genes: WP_022549495.1 or WP_022549990.1

40. 3-hydroxyacyl-CoA dehydratase (3-hydroxydecanoyl-CoA) (ECOAH4), EC 4.2.1.74
   (S)-3-Hydroxydecanoyl-CoA <=> Trans-Dec-2-enoyl-CoA + H2O  (cytosol)
   Genes: QMG91_RS02785 or WP_022549495.1 or WP_022549990.1 or WP_022550112.1 or QMG91_RS08345 or WP_022551407.1

41. Acyl-CoA dehydrogenase (decanoyl-CoA) (ACOAD4f), EC 1.3.99.3
   Decanoyl-CoA (n-C10:0CoA) + FAD <=> Trans-Dec-2-enoyl-CoA + FADH2  (cytosol)
   Genes: WP_022550113.1 or WP_022550235.1 or WP_022551265.1

42. 3-hydroxyacyl-CoA dehydrogenase (3-oxodecanoyl-CoA) (HACD4i), EC 1.1.1.35
   (S)-3-Hydroxydecanoyl-CoA + NAD+ => 3-Oxodecanoyl-CoA + H+ + NADH  (cytosol)
   Genes: WP_022549495.1 or WP_022549990.1 or WP_022560541.1

43. Acetyl-CoA C-acyltransferase (dodecanoyl-CoA) (r) (ACACT6r), EC 2.3.1.9
   Acetyl-CoA + Dodecanoyl-CoA (n-C12:0CoA) <=> 3-Oxotetradecanoyl-CoA + CoA  (cytosol)
   Genes: WP_022549494.1 or WP_022549989.1 or WP_022560905.1

44. 3-hydroxyacyl-CoA dehydrogenase (3-oxotetradecanoyl-CoA) (HACD6), EC 1.1.1.35
   3-Oxotetradecanoyl-CoA + H+ + NADH <=> (S)-3-Hydroxytetradecanoyl-CoA + NAD+  (cytosol)
   Genes: WP_022549495.1 or WP_022549990.1

45. 3-hydroxyacyl-CoA dehydrogenase (3-oxotetradecanoyl-CoA) (HACD6i), EC 1.1.1.35
   (S)-3-Hydroxytetradecanoyl-CoA + NAD+ => 3-Oxotetradecanoyl-CoA + H+ + NADH  (cytosol)
   Genes: WP_022549495.1 or WP_022549990.1 or WP_022560541.1

46. Acetyl-CoA C-acyltransferase (tetradecanoyl-CoA) (r) (ACACT7r), EC 2.3.1.9
   Acetyl-CoA + Tetradecanoyl-CoA (n-C14:0CoA) <=> 3-Oxohexadecanoyl-CoA + CoA  (cytosol)
   Genes: WP_022549494.1 or WP_022549989.1 or WP_022560905.1

47. 3-hydroxyacyl-CoA dehydrogenase (3-oxohexadecanoyl-CoA) (HACD7), EC 1.1.1.35
   3-Oxohexadecanoyl-CoA + H+ + NADH <=> (S)-3-Hydroxyhexadecanoyl-CoA + NAD+  (cytosol)
   Genes: WP_022549495.1 or WP_022549990.1

48. 3-hydroxyacyl-CoA dehydrogenase (3-oxohexadecanoyl-CoA) (HACD7i), EC 1.1.1.35
   (S)-3-Hydroxyhexadecanoyl-CoA + NAD+ => 3-Oxohexadecanoyl-CoA + H+ + NADH  (cytosol)
   Genes: WP_022549495.1 or WP_022549990.1 or WP_022560541.1

49. Acetyl-CoA acyltransferase (hexadecanoyl-CoA), (r) (ACACT8r)
   3-Oxooctadecanoyl-CoA + CoA <=> Acetyl-CoA + Palmitoyl-CoA (n-C16:0CoA)  (cytosol)
   Genes: WP_022549494.1 or WP_022549989.1 or WP_022560905.1

50. Acetyl-CoA carboxylase (ACCOAC), EC 6.4.1.2
   Acetyl-CoA + ATP + Bicarbonate => ADP + H+ + Malonyl-CoA + Phosphate  (cytosol)
   Genes: WP_004402022.1 and WP_004402024.1 and accD and accA

51. Acetyl-CoA C-acyltransferase (decanoyl-CoA) (r) (ACACT5r), EC 2.3.1.9
   3-Oxododecanoyl-CoA + CoA => Acetyl-CoA + Decanoyl-CoA (n-C10:0CoA)  (cytosol)
   Genes: WP_022549494.1 or WP_022549989.1 or WP_022560905.1

52. 3-hydroxyacyl-CoA dehydrogenase (3-oxododecanoyl-CoA) (HACD5), EC 1.1.1.35
   3-Oxododecanoyl-CoA + H+ + NADH <=> (S)-3-Hydroxydodecanoyl-CoA + NAD+  (cytosol)
   Genes: WP_022549495.1 or WP_022549990.1

53. 3-hydroxyacyl-CoA dehydrogenase (3-oxododecanoyl-CoA) (HACD5i), EC 1.1.1.35
   (S)-3-Hydroxydodecanoyl-CoA + NAD+ => 3-Oxododecanoyl-CoA + H+ + NADH  (cytosol)
   Genes: WP_022549495.1 or WP_022549990.1 or WP_022560541.1

54. 3-hydroxyacyl-CoA dehydrogenase (3-oxooctadecanoyl-CoA), peroxisomal (HACD8), EC 1.1.1.35
   3-Oxooctadecanoyl-CoA + H+ + NADH <=> (S)-3-Hydroxyoctadecanoyl-CoA + NAD+  (cytosol)
   Genes: WP_022549495.1 or WP_022549990.1

55. 3-hydroxyacyl-CoA dehydrogenase (3-oxooctadecanoyl-CoA) (HACD8i), EC 1.1.1.35
   (S)-3-Hydroxyoctadecanoyl-CoA + NAD+ => 3-Oxooctadecanoyl-CoA + H+ + NADH  (cytosol)
   Genes: WP_022549495.1 or WP_022549990.1 or WP_022560541.1